CDP-diacylglycerol biosynthesis in Bacteroides helcogenes P 36-108

Class: Phospholipid metabolism. Proteins placed by automatic annotation (unreviewed entries).

Sub-pathway: CDP-diacylglycerol from sn-glycerol 3-phosphate
Step 3 of 3: phosphatidate cytidylyltransferase (EC 2.7.7.41). Genes: Bache_1256 (E6STJ2)
  a 1,2-diacyl-sn-glycero-3-phosphate + CTP + H(+) = a CDP-1,2-diacyl-sn-glycerol + diphosphate [RHEA:16229]
